Neuroactive ligand signaling - Rhinopithecus bieti (black snub-nosed monkey)
KEGG pathway rbb04082
Organism: Rhinopithecus bieti (black snub-nosed monkey) (Eukaryotes > Animals > Mammals > Primates)
Genes are placed on KEGG's reference pathway by orthology. The organism may not use every step.
Class: Environmental Information Processing > Signaling molecules and interaction

Neuroactive ligand signaling is a process where receptors and ligands on the cell membrane initiate intracellular signaling pathways. It plays a crucial role in the development of various brain disorders.

[Interactions and regulation (reference wiring, genes placed by orthology)]
- L-Glutamate is linked to GRM5, GRM2 group (GRM2, GRM3, GRM4, GRM6, GRM7, GRM8), GRIN3A group (GRIN3A, GRIN3B, GRIN1, GRIN2A, GRIN2B, GRIN2C, GRIN2D), GRIA1 group (GRIA1, GRIA2, GRIA4, 108528828 [GRIA3]), GRIK1 group (GRIK1, GRIK3, GRIK4, 108512380 [GRIK2], 108513878 [GRIK5]) and SLC1A1 group (SLC1A1, SLC1A2, SLC1A3, SLC1A6) (relation type not given).
- GRM5 activates GNAQ and GNAS/108541626 [GNAS].
- GNAQ activates PLCB2 group (PLCB2, PLCB1, PLCB4, PLCB3).
- PLCB2 group is linked to PRKCA/PRKCB/PRKCG via Diacylglycerol.
- GNAS/108541626 [GNAS] activates ADCY1 group (ADCY1, ADCY2, ADCY3, ADCY5, ADCY6, ADCY7, ADCY8, ADCY9, ADCY4).
- ADCY1 group is linked to PRKACA group (PRKACA, PRKACB, PRKACG, 108540003 [PKA]) via 3',5'-Cyclic AMP.
- GRM2 group activates GNB5 group (GNB5, GNAI3, GNAI2, GNAI1, GNB1, GNB2, GNB3, GNG3, GNG4, GNG5, GNG7, GNGT2, GNG13, GNG2, GNG12, GNB4, GNG8, 108515100 [GNG5], 108521438 [GNG10], 108517188 [GNG11], 108517177 [GNGT1]).
- GNB5 group inhibits ADCY2 group (ADCY1, ADCY2, ADCY3, ADCY5, ADCY6, ADCY7, ADCY8, ADCY9, ADCY4, GABRR2, GABRR1, GABRR3).
- Calcium cation/Sodium cation is linked to GRIN3A group (relation type not given).
- Sodium cation is linked to GRIA1 group (relation type not given).
- L-Adrenaline/L-Noradrenaline is linked to ADRA1D/ADRA1B/ADRA1A, ADRB1/ADRB2, ADRA2A/ADRA2B/108525445 [ADRA2C] and SLC6A2 (relation type not given).
- ADRA1D/ADRA1B/ADRA1A activates GNA11/GNAQ.
- GNA11/GNAQ activates PLCB2 group.
- ADRA2A/ADRA2B/108525445 [ADRA2C] activates GNB5 group.
- GNB5 group inhibits ADCY1 group.
- ADRB1/ADRB2 activates GNAS/108541626 [GNAS].
- L-Adrenaline/L-Noradrenaline is linked to SLC18A2/SLC18A1 (relation type not given).
- Sodium cation/Calcium cation is linked to GRIK1 group (relation type not given).
- L-Glutamate is linked to SLC17A6/SLC17A7/SLC17A8 (relation type not given).
- Histamine is linked to HRH1, HRH2 and HRH3 (relation type not given).
- HRH3 activates GNB5 group.
- HRH2 activates GNAS/108541626 [GNAS].
- HRH1 activates GNA11/GNAQ.
- Histamine is linked to SLC18A2/SLC18A1 (relation type not given).
- 4-Aminobutanoate is linked to GABBR1/GABBR2, GABRR2 group (GABRR2, GABRR1, GABRR3, GABRA3, GABRA4, GABRA5, GABRA1, GABRA6, GABRA2, GABRB1, GABRB3, GABRB2, GABRD, GABRE, GABRG3, GABRG2, GABRG1, GABRP, GABRQ) and SLC6A1 group (SLC6A1, SLC6A11, SLC6A12, SLC6A13) (relation type not given).
- GABBR1/GABBR2 activates GNB5 group.
- Glycine is linked to GLRA1/GLRB/GLRA3 and SLC6A5/SLC6A9 (relation type not given).
- Cl- is linked to GLRA1/GLRB/GLRA3 (relation type not given).
- 4-Aminobutanoate is linked to SLC32A1 (relation type not given).
- ATP/ADP/UTP is linked to P2RY1 group (P2RY1, P2RY2, P2RY4, P2RY6, P2RY11, 108522190 [P2RY11]) (relation type not given).
- P2RY1 group activates GNA11/GNAQ.
- ATP is linked to P2RY11/108522190 [P2RY11] (relation type not given).
- P2RY11/108522190 [P2RY11] activates GNAS/108541626 [GNAS].
- Acetylcholine is linked to CHRM1/CHRM3/CHRM5, CHRM2/CHRM4 and CHRNA3 group (CHRNA3, CHRNA7, CHRNB2, CHRNB4, CHRNA6, 108535298 [CHRNA4]) (relation type not given).
- CHRM2/CHRM4 activates GNB5 group.
- CHRM1/CHRM3/CHRM5 activates GNA11/GNAQ.
- Glycine is linked to SLC32A1 (relation type not given).
- ADP/UDP-glucose is linked to P2RY13/P2RY12/P2RY14 (relation type not given).
- P2RY13/P2RY12/P2RY14 activates GNB5 group.
- ATP is linked to P2RX2 group (P2RX2, P2RX1, P2RX3, P2RX4, P2RX5, P2RX6) (relation type not given).
- ATP is linked to ADORA1/ADORA3 (relation type not given).
- ADORA1/ADORA3 activates GNAS/108541626 [GNAS].
- Adenosine is linked to ADORA2A/ADORA2B (relation type not given).
- ADORA2A/ADORA2B activates GNB5 group.
- Sodium cation/Calcium cation is linked to P2RX2 group (relation type not given).
- ACHE is linked to CHAT via Choline.
- CHAT is linked to SLC18A3/108525235 [SLC18A3] via Acetylcholine.
- Sodium cation/Calcium cation is linked to CHRNA3 group (relation type not given).
- POMC activates MC3R/MC4R.
- MC3R/MC4R activates GNAS/108541626 [GNAS].
- ATP is linked to SLC17A9 (relation type not given).
- Dopamine is linked to 108523462 [DRD1]/108523468 [DRD1], DRD5, DRD2/DRD3/DRD4 and SLC6A3 (relation type not given).
- 108523462 [DRD1]/108523468 [DRD1] activates GNAQ.
- DRD2/DRD3/DRD4 activates GNB5 group.
- GNB5 group inhibits ADCY5.
- DRD5 activates GNAL/GNAS/108541626 [GNAS].
- GNAL/GNAS/108541626 [GNAS] activates ADCY5.
- ADCY5 is linked to PRKACA group via 3',5'-Cyclic AMP.
- Dopamine is linked to SLC18A2/SLC18A1 (relation type not given).
- AGRP inhibits MC3R/MC4R.
- POMC activates OGFRL1 group (OGFRL1, OGFR, OPRD1, OPRK1, OPRL1, OPRM1).
- OGFRL1 group activates GNB5 group.
- PDYN activates OGFRL1 group.
- PNOC activates OGFRL1 group.
- TAC4/TAC1 activates TACR1.
- TACR1 activates GNA11/GNAQ.
- Serotonin is linked to HTR2A group (HTR2A, HTR2B, 108517033 [HTR2], 108517034 [HTR2]), HTR4/HTR6/HTR7, HTR1F group (HTR1F, HTR1A, HTR1E, HTR1B, HTR1D, HTR5A, 108544981 [HTR5]), HTR3D group (HTR3D, HTR3E, HTR3A, HTR3B, 108524585 [HTR3], 108524595 [HTR3]) and SLC6A4 (relation type not given).
- HTR1F group activates GNB5 group.
- HTR4/HTR6/HTR7 activates GNAS/108541626 [GNAS].
- HTR2A group activates GNA11/GNAQ.
- TAC1 activates TACR2.
- TACR2 activates GNA11/GNAQ.
- TAC3 activates TACR3.
- TACR3 activates GNA11/GNAQ.
- Sodium cation is linked to HTR3D group (relation type not given).
- Serotonin is linked to SLC18A2/SLC18A1 (relation type not given).

[Genes]
- CHAT (108537812): choline O-acetyltransferase isoform X1 [K00623; EC 2.3.1.6]
- ACHE (108538169): acetylcholinesterase isoform X1 [K01049; EC 3.1.1.7]
- PRKCA (108517746): protein kinase C alpha type [K02677; EC 2.7.11.13]
- CHRM1 (108536133): muscarinic acetylcholine receptor M1 [K04129]
- CHRM2 (108532444): muscarinic acetylcholine receptor M2 [K04130]
- CHRM3 (108534413): muscarinic acetylcholine receptor M3 [K04131]
- CHRM4 (108519241): muscarinic acetylcholine receptor M4 [K04132]
- CHRM5 (108518797): muscarinic acetylcholine receptor M5 [K04133]
- ADRA1A (108537638): alpha-1A adrenergic receptor isoform X1 [K04135]
- ADRA1B (108537942): alpha-1B adrenergic receptor isoform X1 [K04136]
- ADRA1D (108533428): LOW QUALITY PROTEIN: alpha-1D adrenergic receptor [K04137]
- ADRA2A (108538806): LOW QUALITY PROTEIN: alpha-2A adrenergic receptor [K04138]
- ADRA2B (108520938): alpha-2B adrenergic receptor [K04139]
- 108525445: alpha-2C adrenergic receptor [K04140]
- ADRB1 (108542470): LOW QUALITY PROTEIN: beta-1 adrenergic receptor [K04141]
- ADRB2 (108532068): beta-2 adrenergic receptor [K04142]
- 108523462: D(1A) dopamine receptor [K04144]
- 108523468: LOW QUALITY PROTEIN: D(1A) dopamine receptor-like [K04144]
- DRD2 (108536354): D(2) dopamine receptor isoform X1 [K04145]
- DRD3 (108519483): D(3) dopamine receptor isoform X1 [K04146]
- DRD4 (108519717): D(4) dopamine receptor [K04147]
- HRH1 (108519323): histamine H1 receptor [K04149]
- HRH2 (108523474): histamine H2 receptor isoform X1 [K04150]
- HRH3 (108535270): histamine H3 receptor isoform X1 [K04151]
- HTR1F (108515322): LOW QUALITY PROTEIN: 5-hydroxytryptamine receptor 1F [K04153]
- HTR1A (108516728): 5-hydroxytryptamine receptor 1A [K04153]
- HTR1E (108521244): 5-hydroxytryptamine receptor 1E [K04153]
- HTR1B (108531259): 5-hydroxytryptamine receptor 1B [K04153]
- HTR1D (108538396): 5-hydroxytryptamine receptor 1D [K04153]
- 108517033: 5-hydroxytryptamine receptor 2C [K04157]
- 108517034: LOW QUALITY PROTEIN: 5-hydroxytryptamine receptor 2C-like [K04157]
- HTR2A (108521967): 5-hydroxytryptamine receptor 2A [K04157]
- HTR2B (108538319): 5-hydroxytryptamine receptor 2B isoform X1 [K04157]
- HTR4 (108532069): 5-hydroxytryptamine receptor 4 isoform X1 [K04160]
- HTR5A (108521018): 5-hydroxytryptamine receptor 5A [K04161]
- 108544981: 5-hydroxytryptamine receptor 5B-like [K04161]
- HTR6 (108515276): 5-hydroxytryptamine receptor 6 [K04162]
- HTR7 (108544933): 5-hydroxytryptamine receptor 7 isoform X1 [K04163]
- MC3R (108528504): melanocortin receptor 3 [K04201]
- MC4R (108526391): melanocortin receptor 4 [K04202]
- OPRD1 (108530035): delta-type opioid receptor [K04213]
- OPRK1 (108544890): kappa-type opioid receptor [K04214]
- OPRM1 (108542179): mu-type opioid receptor isoform X1 [K04215]
- OPRL1 (108535333): nociceptin receptor isoform X1 [K04216]
- TACR1 (108531692): substance-P receptor [K04222]
- TACR2 (108530363): substance-K receptor isoform X1 [K04223]
- TACR3 (108532829): neuromedin-K receptor [K04224]
- ADORA1 (108514998): adenosine receptor A1 isoform X1 [K04265]
- ADORA2A (108540662): adenosine receptor A2a [K04266]
- ADORA2B (108522165): adenosine receptor A2b [K04267]
- ADORA3 (108528084): adenosine receptor A3 isoform X1 [K04268]
- P2RY2 (108543780): LOW QUALITY PROTEIN: P2Y purinoceptor 2 [K04269]
- P2RY1 (108513163): P2Y purinoceptor 1 [K04270]
- P2RY4 (108526319): P2Y purinoceptor 4 [K04271]
- P2RY6 (108543787): LOW QUALITY PROTEIN: P2Y purinoceptor 6 [K04272]
- P2RY12 (108517142): P2Y purinoceptor 12 isoform X1 [K04298]
- P2RY14 (108517144): P2Y purinoceptor 14 [K04299]
- PRKACA (108514761): cAMP-dependent protein kinase catalytic subunit alpha [K04345; EC 2.7.11.11]
- PRKACB (108527683): cAMP-dependent protein kinase catalytic subunit beta isoform X1 [K04345; EC 2.7.11.11]
- PRKACG (108530264): cAMP-dependent protein kinase catalytic subunit gamma [K04345; EC 2.7.11.11]
- 108540003: cAMP-dependent protein kinase catalytic subunit alpha-like [K04345; EC 2.7.11.11]
- GNG12 (108532869): guanine nucleotide-binding protein G(I)/G(S)/G(O) subunit gamma-12 [K04347]
- GNB1 (108536033): guanine nucleotide-binding protein G(I)/G(S)/G(T) subunit beta-1 [K04536]
- GNB2 (108538195): guanine nucleotide-binding protein G(I)/G(S)/G(T) subunit beta-2 [K04537]
- GNB4 (108532909): guanine nucleotide-binding protein subunit beta-4 [K04538]
- GNB5 (108538179): guanine nucleotide-binding protein subunit beta-5 [K04539]
- GNG3 (108533573): guanine nucleotide-binding protein G(I)/G(S)/G(O) subunit gamma-3 [K04540]
- GNG4 (108522231): guanine nucleotide-binding protein G(I)/G(S)/G(O) subunit gamma-4 [K04541]
- 108515100: guanine nucleotide-binding protein G(I)/G(S)/G(O) subunit gamma-5 [K04542]
- GNG5 (108527696): guanine nucleotide-binding protein G(I)/G(S)/G(O) subunit gamma-5 [K04542]
- GNG7 (108531452): guanine nucleotide-binding protein G(I)/G(S)/G(O) subunit gamma-7 [K04543]
- GNG8 (108531050): guanine nucleotide-binding protein G(I)/G(S)/G(O) subunit gamma-8 [K04544]
- 108521438: guanine nucleotide-binding protein G(I)/G(S)/G(O) subunit gamma-10 [K04545]
- 108517188: guanine nucleotide-binding protein G(I)/G(S)/G(O) subunit gamma-11 [K04546]
- GNG13 (108519469): guanine nucleotide-binding protein G(I)/G(S)/G(O) subunit gamma-13 [K04547]
- 108517177: guanine nucleotide-binding protein G(T) subunit gamma-T1 [K04548]
- GNGT2 (108516491): guanine nucleotide-binding protein G(I)/G(S)/G(O) subunit gamma-T2 [K04549]
- GRM5 (108539155): metabotropic glutamate receptor 5 isoform X1 [K04604]
- GRM2 (108539926): metabotropic glutamate receptor 2 isoform X1 [K04605]
- GRM3 (108515138): metabotropic glutamate receptor 3 [K04606]
- GRM4 (108516261): metabotropic glutamate receptor 4 isoform X1 [K04607]
- GRM6 (108539295): LOW QUALITY PROTEIN: metabotropic glutamate receptor 6 [K04608]
- GRM7 (108530952): metabotropic glutamate receptor 7 isoform X1 [K04609]
- GRM8 (108530774): metabotropic glutamate receptor 8 isoform X1 [K04610]
- GABBR1 (108528421): gamma-aminobutyric acid type B receptor subunit 1 isoform X1 [K04615]
- GABBR2 (108539121): gamma-aminobutyric acid type B receptor subunit 2 [K04615]
- GNAI3 (108519632): guanine nucleotide-binding protein G(k) subunit alpha [K04630]
- GNAI2 (108526962): guanine nucleotide-binding protein G(i) subunit alpha-2 isoform X1 [K04630]
- GNAI1 (108534866): LOW QUALITY PROTEIN: guanine nucleotide-binding protein G(i) subunit alpha-1 [K04630]
- GNAS (108541624): guanine nucleotide-binding protein G(s) subunit alpha isoforms XLas isoform X1 [K04632]
- 108541626: neuroendocrine secretory protein 55 [K04632]
- GNAL (108527485): LOW QUALITY PROTEIN: guanine nucleotide-binding protein G(olf) subunit alpha [K04633]
- GNAQ (108542641): guanine nucleotide-binding protein G(q) subunit alpha isoform X1 [K04634]
- GNA11 (108512657): guanine nucleotide-binding protein subunit alpha-11 [K04635]
- CHRNA3 (108537978): neuronal acetylcholine receptor subunit alpha-3 isoform X1 [K04805]
- 108535298: neuronal acetylcholine receptor subunit alpha-4 [K04806]
- CHRNA6 (108513373): neuronal acetylcholine receptor subunit alpha-6 [K04808]
- CHRNA7 (108531792): neuronal acetylcholine receptor subunit alpha-7 [K04809]
- CHRNB2 (108526637): neuronal acetylcholine receptor subunit beta-2 isoform X1 [K04813]
- CHRNB4 (108537980): neuronal acetylcholine receptor subunit beta-4 [K04815]
- 108524585: LOW QUALITY PROTEIN: 5-hydroxytryptamine receptor 3C-like [K04819]
- 108524595: LOW QUALITY PROTEIN: 5-hydroxytryptamine receptor 3C-like [K04819]
- HTR3D (108524677): 5-hydroxytryptamine receptor 3D isoform X1 [K04819]
- HTR3E (108524691): LOW QUALITY PROTEIN: 5-hydroxytryptamine receptor 3E [K04819]
- HTR3A (108536353): 5-hydroxytryptamine receptor 3A isoform X1 [K04819]
- HTR3B (108536357): 5-hydroxytryptamine receptor 3B isoform X1 [K04819]
- SLC6A1 (108519327): solute carrier family 6 (neurotransmitter transporter, GABA) member 1 [K05034]
- SLC6A2 (108526380): solute carrier family 6 (neurotransmitter transporter, noradrenalin) member 2 [K05035]
- SLC6A3 (108513703): sodium-dependent dopamine transporter [K05036]
- SLC6A4 (108517301): solute carrier family 6 (neurotransmitter transporter, serotonin) member 4 [K05037]
- SLC6A5 (108519407): solute carrier family 6 (neurotransmitter transporter, glycine) member 5/9 [K05038]
- SLC6A9 (108535684): solute carrier family 6 (neurotransmitter transporter, glycine) member 5/9 [K05038]
- SLC6A11 (108519330): solute carrier family 6 (neurotransmitter transporter, GABA) member 11 [K05044]
- SLC6A12 (108523851): solute carrier family 6 (neurotransmitter transporter, betaine/GABA) member 12 [K05045]
- SLC6A13 (108523848): solute carrier family 6 (neurotransmitter transporter, GABA) member 13 [K05046]
- GABRA3 (108522109): gamma-aminobutyric acid receptor subunit alpha-3 [K05175]
- GABRA4 (108530028): gamma-aminobutyric acid receptor subunit alpha-4 isoform X1 [K05175]
- GABRA5 (108535974): gamma-aminobutyric acid receptor subunit alpha-5 [K05175]
- GABRA1 (108540049): gamma-aminobutyric acid receptor subunit alpha-1 [K05175]
- GABRA6 (108540050): gamma-aminobutyric acid receptor subunit alpha-6 [K05175]
- GABRA2 (108540612): gamma-aminobutyric acid receptor subunit alpha-2 [K05175]
- GABRB1 (108530027): gamma-aminobutyric acid receptor subunit beta-1 isoform X1 [K05181]
- GABRB3 (108535964): gamma-aminobutyric acid receptor subunit beta-3 isoform X1 [K05181]
- GABRB2 (108540051): gamma-aminobutyric acid receptor subunit beta-2 isoform X1 [K05181]
- GABRD (108536032): gamma-aminobutyric acid receptor subunit delta isoform X1 [K05184]
- GABRE (108514033): gamma-aminobutyric acid receptor subunit epsilon isoform X1 [K05185]
- GABRG3 (108535966): gamma-aminobutyric acid receptor subunit gamma-3 [K05186]
- GABRG2 (108540048): gamma-aminobutyric acid receptor subunit gamma-2 isoform X1 [K05186]
- GABRG1 (108540611): gamma-aminobutyric acid receptor subunit gamma-1 [K05186]
- GABRP (108513593): gamma-aminobutyric acid receptor subunit pi [K05189]
- GABRR2 (108532629): gamma-aminobutyric acid receptor subunit rho-2 [K05190]
- GABRR1 (108532633): gamma-aminobutyric acid receptor subunit rho-1 isoform X1 [K05190]
- GABRR3 (108540758): gamma-aminobutyric acid receptor subunit rho-3 [K05190]
- GABRQ (108524489): gamma-aminobutyric acid receptor subunit theta [K05192]
- GLRA1 (108532019): glycine receptor subunit alpha-1 isoform X1 [K05193]
- GLRA3 (108534052): glycine receptor subunit alpha-3 isoform X1 [K05195]
- GLRB (108528988): glycine receptor subunit beta [K05196]
- GRIA1 (108532018): LOW QUALITY PROTEIN: glutamate receptor 1 [K05197]
- GRIA2 (108529017): glutamate receptor 2 isoform X1 [K05198]
- 108528828: LOW QUALITY PROTEIN: glutamate receptor 3-like [K05199]
- GRIA4 (108513175): glutamate receptor 4 isoform X1 [K05200]
- GRIK1 (108518015): glutamate receptor ionotropic, kainate 1 isoform X1 [K05201]
- 108512380: LOW QUALITY PROTEIN: glutamate receptor ionotropic, kainate 2-like [K05202]
- GRIK3 (108542210): glutamate receptor ionotropic, kainate 3 isoform X1 [K05203]
- GRIK4 (108524449): glutamate receptor ionotropic, kainate 4 [K05204]
- 108513878: glutamate receptor ionotropic, kainate 5 isoform X1 [K05205]
- GRIN1 (108542864): glutamate receptor ionotropic, NMDA 1 isoform X1 [K05208]
- GRIN2A (108541249): glutamate receptor ionotropic, NMDA 2A isoform X1 [K05209]
- GRIN2B (108530279): glutamate receptor ionotropic, NMDA 2B [K05210]
- GRIN2C (108537403): glutamate receptor ionotropic, NMDA 2C isoform X1 [K05211]
- GRIN2D (108523108): glutamate receptor ionotropic, NMDA 2D [K05212]
- GRIN3A (108537157): glutamate receptor ionotropic, NMDA 3A isoform X1 [K05213]
- GRIN3B (108537879): LOW QUALITY PROTEIN: glutamate receptor ionotropic, NMDA 3B [K05214]
- P2RX1 (108520720): P2X purinoceptor 1 isoform X1 [K05215]
- P2RX2 (108544495): P2X purinoceptor 2 [K05216]
- P2RX3 (108514836): P2X purinoceptor 3 [K05217]
- P2RX4 (108529639): P2X purinoceptor 4 isoform X1 [K05218]
- P2RX5 (108523100): P2X purinoceptor 5 isoform X1 [K05219]
- P2RX6 (108536090): P2X purinoceptor 6 isoform X1 [K05221]
- POMC (108532667): pro-opiomelanocortin [K05228]
- AGRP (108515394): agouti-related protein [K05231]
- TAC1 (108513521): protachykinin-1 isoform X1 [K05239]
- TAC3 (108519716): tachykinin-3 [K05240]
- TAC4 (108538689): tachykinin-4 [K05241]
- SLC1A1 (108514947): excitatory amino acid transporter 3 [K05612]
- SLC1A2 (108513813): excitatory amino acid transporter 2 isoform X1 [K05613]
- SLC1A3 (108527573): excitatory amino acid transporter 1 [K05614]
- SLC1A6 (108523078): excitatory amino acid transporter 4 [K05617]
- DRD5 (108529476): D(1B) dopamine receptor [K05840]
- PLCB2 (108526885): 1-phosphatidylinositol 4,5-bisphosphate phosphodiesterase beta-2 isoform X1 [K05858; EC 3.1.4.11]
- PLCB1 (108527553): 1-phosphatidylinositol 4,5-bisphosphate phosphodiesterase beta-1 [K05858; EC 3.1.4.11]
- PLCB4 (108527564): 1-phosphatidylinositol 4,5-bisphosphate phosphodiesterase beta-4 isoform X1 [K05858; EC 3.1.4.11]
- PLCB3 (108542252): 1-phosphatidylinositol 4,5-bisphosphate phosphodiesterase beta-3 [K05858; EC 3.1.4.11]
- GNB3 (108542034): guanine nucleotide-binding protein G(I)/G(S)/G(T) subunit beta-3 isoform X1 [K07825]
- GNG2 (108513682): guanine nucleotide-binding protein G(I)/G(S)/G(O) subunit gamma-2 isoform X1 [K07826]
- ADCY1 (108534793): adenylate cyclase type 1 isoform X1 [K08041; EC 4.6.1.1]
- ADCY2 (108536960): adenylate cyclase type 2 isoform X1 [K08042; EC 4.6.1.1]
- ADCY3 (108543021): adenylate cyclase type 3 isoform X1 [K08043; EC 4.6.1.1]
- ADCY4 (108540946): adenylate cyclase type 4 isoform X1 [K08044; EC 4.6.1.1]
- ADCY5 (108517430): LOW QUALITY PROTEIN: adenylate cyclase type 5 [K08045; EC 4.6.1.1]
- ADCY6 (108543933): adenylate cyclase type 6 [K08046; EC 4.6.1.1]
- ADCY7 (108522948): adenylate cyclase type 7 isoform X1 [K08047; EC 4.6.1.1]
- ADCY8 (108514094): adenylate cyclase type 8 [K08048; EC 4.6.1.1]
- ADCY9 (108538326): adenylate cyclase type 9 isoform X1 [K08049; EC 4.6.1.1]
- SLC18A2 (108529152): MFS transporter, DHA1 family, solute carrier family 18 (vesicular amine transporter), member A1/2 [K08155]
- SLC18A1 (108532608): MFS transporter, DHA1 family, solute carrier family 18 (vesicular amine transporter), member A1/2 [K08155]
- 108522190: P2Y purinoceptor 11 [K08387]
- P2RY11 (108534569): LOW QUALITY PROTEIN: P2Y purinoceptor 11 [K08387]
- P2RY13 (108517143): LOW QUALITY PROTEIN: P2Y purinoceptor 13 [K08388]
- SLC17A6 (108519104): vesicular glutamate transporter 2 [K12302]
- SLC17A7 (108535839): vesicular glutamate transporter 1 [K12302]
- SLC17A8 (108538923): LOW QUALITY PROTEIN: vesicular glutamate transporter 3 [K12302]
- SLC17A9 (108535294): MFS transporter, ACS family, solute carrier family 17 (sodium-dependent inorganic phosphate cotransporter), member 9 [K12303]
- SLC5A7 (108539567): high affinity choline transporter 1 [K14387]
- 108525235: LOW QUALITY PROTEIN: vesicular acetylcholine transporter-like [K14636]
- SLC18A3 (108537795): vesicular acetylcholine transporter [K14636]
- SLC32A1 (108519810): solute carrier family 32 (vesicular inhibitory amino acid transporter) [K15015]
- PDYN (108529978): proenkephalin-B [K15840]
- PRKCB (108538857): protein kinase C beta type [K19662; EC 2.7.11.13]
- PRKCG (108529452): protein kinase C gamma type [K19663; EC 2.7.11.13]
- PNOC (108537415): prepronociceptin isoform X1 [K25696]
- OGFRL1 (108529215): opioid growth factor receptor-like protein 1 isoform X1 [K27951]
- OGFR (108535283): opioid growth factor receptor [K27951]
